A KEGG organism pathway
Organism: Campylobacter blaseri (Prokaryotes > Bacteria > Campylobacterota > Campylobacter)
Projected from a reference pathway through KEGG orthologs, so not all of it need apply to this organism.

[Reaction sequence 1 (genes listed for only part of it)]
(1) UDP-N-acetyl-alpha-D-glucosamine => UDP-3-O-(3-hydroxytetradecanoyl)-N-acetylglucosamine. (3R)-3-Hydroxytetradecanoyl-[acyl-carrier protein] + UDP-N-acetyl-alpha-D-glucosamine <=> Acyl-carrier protein + UDP-3-O-(3-hydroxytetradecanoyl)-N-acetylglucosamine (R04567, EC 2.3.1.129). Catalysed by UDP-N-acetylglucosamine acyltransferase: lpxA (CBLAS_0200).
(2) UDP-3-O-(3-hydroxytetradecanoyl)-N-acetylglucosamine => UDP-3-O-(3-hydroxytetradecanoyl)-D-glucosamine. UDP-3-O-(3-hydroxytetradecanoyl)-N-acetylglucosamine + H2O <=> UDP-3-O-(3-hydroxytetradecanoyl)-D-glucosamine + Acetate (R04587, EC 3.5.1.108). Catalysed by UDP-3-O-[3-hydroxymyristoyl] N-acetylglucosamine deacetylase: lpxC (CBLAS_1505).
(3) UDP-3-O-(3-hydroxytetradecanoyl)-D-glucosamine => UDP-2,3-bis(3-hydroxytetradecanoyl)glucosamine. UDP-3-O-(3-hydroxytetradecanoyl)-D-glucosamine + (3R)-3-Hydroxytetradecanoyl-[acyl-carrier protein] <=> UDP-2,3-bis(3-hydroxytetradecanoyl)glucosamine + Acyl-carrier protein (R04550, EC 2.3.1.191). Catalysed by UDP-3-O-[3-hydroxymyristoyl] glucosamine N-acyltransferase: lpxD (CBLAS_0885).
(4) UDP-2,3-bis(3-hydroxytetradecanoyl)glucosamine => Lipid X. UDP-2,3-bis(3-hydroxytetradecanoyl)glucosamine + H2O <=> UMP + Lipid X (R04549, EC 3.6.1.54). Catalysed by UDP-2,3-diacylglucosamine hydrolase: lpxH (CBLAS_0218).
(5) UDP-2,3-bis(3-hydroxytetradecanoyl)glucosamine + Lipid X => Lipid A disaccharide. UDP-2,3-bis(3-hydroxytetradecanoyl)glucosamine + Lipid X <=> UDP + Lipid A disaccharide (R04606, EC 2.4.1.182). Catalysed by lipid-A-disaccharide synthase: lpxB (CBLAS_0216).
(6) Lipid A disaccharide => 2,3,2'3'-Tetrakis(3-hydroxytetradecanoyl)-D-glucosaminyl-1,6-beta-D-glucosamine 1,4'-bisphosphate. ATP + Lipid A disaccharide <=> ADP + 2,3,2'3'-Tetrakis(3-hydroxytetradecanoyl)-D-glucosaminyl-1,6-beta-D-glucosamine 1,4'-bisphosphate (R04657, EC 2.7.1.130). Catalysed by tetraacyldisaccharide 4'-kinase: lpxK (CBLAS_0681).
(7) 2,3,2'3'-Tetrakis(3-hydroxytetradecanoyl)-D-glucosaminyl-1,6-beta-D-glucosamine 1,4'-bisphosphate => 3-Deoxy-D-manno-octulosonyl-lipid IV(A). 2,3,2'3'-Tetrakis(3-hydroxytetradecanoyl)-D-glucosaminyl-1,6-beta-D-glucosamine 1,4'-bisphosphate + CMP-3-deoxy-D-manno-octulosonate <=> 3-Deoxy-D-manno-octulosonyl-lipid IV(A) + CMP (R04658, EC 2.4.99.12). Catalysed by 3-deoxy-D-manno-octulosonic-acid transferase: kdtA (CBLAS_0562).
(8) 3-Deoxy-D-manno-octulosonyl-lipid IV(A) => KDO2-lipid IVA. 3-Deoxy-D-manno-octulosonyl-lipid IV(A) + CMP-3-deoxy-D-manno-octulosonate <=> KDO2-lipid IVA + CMP (R05074, EC 2.4.99.13). Catalysed by 3-deoxy-D-manno-octulosonic-acid transferase: kdtA.
(9) KDO2-lipid IVA => Lauroyl-KDO2-lipid IV(A). Dodecanoyl-[acyl-carrier protein] + KDO2-lipid IVA <=> Lauroyl-KDO2-lipid IV(A) + Acyl-carrier protein (R05146, EC 2.3.1.241). Catalysed by Kdo2-lipid IVA lauroyltransferase/acyltransferase: waaM (CBLAS_1152).
(10) Lauroyl-KDO2-lipid IV(A) => KDO2-lipid A. Reaction R05075. No gene is listed for this step.

[Further reactions]
1-Dephospho-KDO2-lipid A => 1-PEtN-KDO2-lipid A. Phosphatidylethanolamine + 1-Dephospho-KDO2-lipid A <=> Diacylglycerol + 1-PEtN-KDO2-lipid A (R12202, EC 2.7.8.43). Catalysed by lipid A ethanolaminephosphotransferase: CBLAS_0108.
KDO2-lipid A => KDO2-lipid A 1-(2-aminoethyl diphosphate). Phosphatidylethanolamine + KDO2-lipid A <=> Diacylglycerol + KDO2-lipid A 1-(2-aminoethyl diphosphate) (R11555, EC 2.7.8.43). Catalysed by lipid A ethanolaminephosphotransferase: CBLAS_0108.
KDO2-lipid A 1-(2-aminoethyl diphosphate) => KDO2-lipid A 1,4'-bis(2-aminoethyl diphosphate). Phosphatidylethanolamine + KDO2-lipid A 1-(2-aminoethyl diphosphate) <=> Diacylglycerol + KDO2-lipid A 1,4'-bis(2-aminoethyl diphosphate) (R11557, EC 2.7.8.43). Catalysed by lipid A ethanolaminephosphotransferase: CBLAS_0108.
D-Arabinose 5-phosphate => 3-Deoxy-D-manno-octulosonate 8-phosphate. 3-Deoxy-D-manno-octulosonate 8-phosphate + Orthophosphate <=> Phosphoenolpyruvate + D-Arabinose 5-phosphate + H2O (R03254, EC 2.5.1.55). Catalysed by 2-dehydro-3-deoxyphosphooctonate aldolase (KDO 8-P synthase): kdsA (CBLAS_0345).
3-Deoxy-D-manno-octulosonate 8-phosphate => 3-Deoxy-D-manno-octulosonate. 3-Deoxy-D-manno-octulosonate 8-phosphate + H2O <=> 3-Deoxy-D-manno-octulosonate + Orthophosphate (R03350, EC 3.1.3.45). Catalysed by 3-deoxy-D-manno-octulosonate 8-phosphate phosphatase (KDO 8-P phosphatase): kdsC (CBLAS_1261).
3-Deoxy-D-manno-octulosonate => CMP-3-deoxy-D-manno-octulosonate. CTP + 3-Deoxy-D-manno-octulosonate <=> Diphosphate + CMP-3-deoxy-D-manno-octulosonate (R03351, EC 2.7.7.38). Catalysed by 3-deoxy-manno-octulosonate cytidylyltransferase (CMP-KDO synthetase): kdsB (CBLAS_0678).
Sedoheptulose 7-phosphate <=> D-glycero-beta-D-manno-Heptose 7-phosphate (R05645, EC 5.3.1.28). Catalysed by D-sedoheptulose 7-phosphate isomerase: gmhA (CBLAS_1139).
D-glycero-beta-D-manno-Heptose 7-phosphate => D-glycero-beta-D-manno-Heptose 1,7-bisphosphate. ATP + D-glycero-beta-D-manno-Heptose 7-phosphate <=> ADP + D-glycero-beta-D-manno-Heptose 1,7-bisphosphate (R05646, EC 2.7.1.167). Catalysed by D-beta-D-heptose 7-phosphate kinase / D-beta-D-heptose 1-phosphate adenosyltransferase: waaE (CBLAS_1140).
D-glycero-beta-D-manno-Heptose 1,7-bisphosphate => D-glycero-beta-D-manno-Heptose 1-phosphate. D-glycero-beta-D-manno-Heptose 1,7-bisphosphate + H2O <=> D-glycero-beta-D-manno-Heptose 1-phosphate + Orthophosphate (R05647, EC 3.1.3.82). Catalysed by D-glycero-D-manno-heptose 1,7-bisphosphate phosphatase: gmhB (CBLAS_1142).
D-glycero-beta-D-manno-Heptose 1-phosphate => ADP-D-glycero-beta-D-manno-heptose. ATP + D-glycero-beta-D-manno-Heptose 1-phosphate <=> Diphosphate + ADP-D-glycero-beta-D-manno-heptose (R05644, EC 2.7.7.70). Catalysed by D-beta-D-heptose 7-phosphate kinase / D-beta-D-heptose 1-phosphate adenosyltransferase: waaE.
ADP-D-glycero-beta-D-manno-heptose <=> ADP-L-glycero-beta-D-manno-heptose (R05176, EC 5.1.3.20). Catalysed by ADP-L-glycero-D-manno-heptose 6-epimerase: waaD (CBLAS_1141).
Sedoheptulose 7-phosphate <=> D-glycero-alpha-D-manno-Heptose 7-phosphate (R09769, EC 5.3.1.28). Catalysed by D-sedoheptulose 7-phosphate isomerase: gmhA.
D-glycero-alpha-D-manno-Heptose 1,7-bisphosphate => D-glycero-alpha-D-manno-Heptose 1-phosphate. D-glycero-alpha-D-manno-Heptose 1,7-bisphosphate + H2O <=> D-glycero-alpha-D-manno-Heptose 1-phosphate + Orthophosphate (R09771, EC 3.1.3.83). Catalysed by D-glycero-D-manno-heptose 1,7-bisphosphate phosphatase: gmhB.
Octadecanoyl-[acyl-carrier protein] + H. pylori KDO2-lipid IVA <=> Stearoyl-KDO2-lipid IVA + Acyl-carrier protein (R12193, EC 2.3.1.-). Catalysed by Kdo2-lipid IVA lauroyltransferase/acyltransferase: waaM.
D-Arabinose 5-phosphate <=> D-Ribulose 5-phosphate (R01530, EC 5.3.1.13). Catalysed by arabinose-5-phosphate isomerase: kpsF (CBLAS_0060).
3-Deoxy-D-manno-octulosonyl-lipid IV(A) + CMP-3-deoxy-D-manno-octulosonate <=> Di[3-deoxy-D-manno-octulosonyl]-lipid IV(A) + CMP (R06285, EC 2.4.99.13). Catalysed by 3-deoxy-D-manno-octulosonic-acid transferase: kdtA.

[Other genes on the map]
CBLAS_1151: lipopolysaccharide heptosyltransferase I [K02841; EC 2.4.99.23]
waaF (CBLAS_1143): heptosyltransferase II [K02843; EC 2.4.99.24]
CBLAS_1149: O-antigen ligase family protein [K02847; EC 2.4.99.26]

Name of this pathway: Lipopolysaccharide biosynthesis - Campylobacter blaseri
KEGG pathway cbla00540
Class: Metabolism > Glycan biosynthesis and metabolism
